S-adenosyl-L-methionine biosynthesis in Kushneria marisflavi

Class: Amino-acid biosynthesis. Proteins placed by automatic annotation (unreviewed entries).

Sub-pathway: S-adenosyl-L-methionine from L-methionine
Step 1 of 1: methionine adenosyltransferase (EC 2.5.1.6). Genes: metK (B9H00_10810, A0A240UR40)
  L-methionine + ATP + H2O = S-adenosyl-L-methionine + phosphate + diphosphate [RHEA:21080]
